D-tagatose 6-phosphate degradation in Exiguobacterium sp. AT1b

Class: Carbohydrate metabolism. Proteins placed by automatic annotation (unreviewed entries).

Sub-pathway: D-glyceraldehyde 3-phosphate and glycerone phosphate from D-tagatose 6-phosphate
Step 1 of 2: tagatose-6-phosphate kinase (EC 2.7.1.144). Genes: EAT1b_0160 (C4L1E8), EAT1b_1045 (C4L6E2)
  D-tagatofuranose 6-phosphate + ATP = D-tagatofuranose 1,6-bisphosphate + ADP + H(+) [RHEA:12420]
